# Lysine biosynthesis - Rhizobium grahamii
KEGG pathway rgr00300
Organism: Rhizobium grahamii (Prokaryotes > Bacteria > Alphaproteobacteria > Rhizobium)
The steps and any description are KEGG's general ones. This genome's genes are matched to them by orthology.
Class: Metabolism > Amino acid metabolism

Lysine biosynthesis, succinyl-DAP pathway, aspartate => lysine (module M00016, partly present)
Step 1: L-Aspartate => 4-Phospho-L-aspartate. ATP + L-Aspartate <=> ADP + 4-Phospho-L-aspartate (R00480, EC 2.7.2.4). Catalysed by aspartate kinase: FZ934_14660.
Step 2: 4-Phospho-L-aspartate => L-Aspartate 4-semialdehyde. Reaction R02291. No gene is listed for this step.
Step 3: L-Aspartate 4-semialdehyde => (2S,4S)-4-Hydroxy-2,3,4,5-tetrahydrodipicolinate. L-Aspartate 4-semialdehyde + Pyruvate <=> (2S,4S)-4-Hydroxy-2,3,4,5-tetrahydrodipicolinate + H2O (R10147, EC 4.3.3.7). Catalysed by 4-hydroxy-tetrahydrodipicolinate synthase: FZ934_03440, FZ934_04725, FZ934_24225, FZ934_24745, FZ934_26155, FZ934_26295.
Step 4: (2S,4S)-4-Hydroxy-2,3,4,5-tetrahydrodipicolinate => 2,3,4,5-Tetrahydrodipicolinate. 2,3,4,5-Tetrahydrodipicolinate + NAD+ + H2O <=> (2S,4S)-4-Hydroxy-2,3,4,5-tetrahydrodipicolinate + NADH + H+ (R04198, EC 1.17.1.8). Catalysed by 4-hydroxy-tetrahydrodipicolinate reductase: FZ934_17560. Alternatively: 2,3,4,5-Tetrahydrodipicolinate + NADP+ + H2O <=> (2S,4S)-4-Hydroxy-2,3,4,5-tetrahydrodipicolinate + NADPH + H+ (R04199, EC 1.17.1.8). Catalysed by 4-hydroxy-tetrahydrodipicolinate reductase: FZ934_17560.
Step 5: 2,3,4,5-Tetrahydrodipicolinate => N-Succinyl-2-L-amino-6-oxoheptanedioate. Succinyl-CoA + 2,3,4,5-Tetrahydrodipicolinate + H2O <=> CoA + N-Succinyl-2-L-amino-6-oxoheptanedioate (R04365, EC 2.3.1.117). Catalysed by 2,3,4,5-tetrahydropyridine-2,6-dicarboxylate N-succinyltransferase: dapD (FZ934_18620).
Step 6: N-Succinyl-2-L-amino-6-oxoheptanedioate <=> N-Succinyl-LL-2,6-diaminoheptanedioate. N-Succinyl-LL-2,6-diaminoheptanedioate + 2-Oxoglutarate <=> N-Succinyl-2-L-amino-6-oxoheptanedioate + L-Glutamate (R04475, EC 2.6.1.17). Catalysed by acetylornithine/N-succinyldiaminopimelate aminotransferase: FZ934_18975.
Step 7: N-Succinyl-LL-2,6-diaminoheptanedioate => LL-2,6-Diaminoheptanedioate. N-Succinyl-LL-2,6-diaminoheptanedioate + H2O <=> Succinate + LL-2,6-Diaminoheptanedioate (R02734, EC 3.5.1.18). Catalysed by succinyl-diaminopimelate desuccinylase: dapE (FZ934_18615).
Step 8: LL-2,6-Diaminoheptanedioate <=> meso-2,6-Diaminoheptanedioate (R02735, EC 5.1.1.7). Catalysed by diaminopimelate epimerase: FZ934_15445.
Step 9: meso-2,6-Diaminoheptanedioate => L-Lysine. meso-2,6-Diaminoheptanedioate <=> L-Lysine + CO2 (R00451, EC 4.1.1.20). Catalysed by diaminopimelate decarboxylase: lysA (FZ934_14900).

Further reactions
* meso-2,6-Diaminoheptanedioate => UDP-N-acetylmuramoyl-L-alanyl-gamma-D-glutamyl-meso-2,6-diaminopimelate. ATP + UDP-N-acetylmuramoyl-L-alanyl-D-glutamate + meso-2,6-Diaminoheptanedioate <=> ADP + Orthophosphate + UDP-N-acetylmuramoyl-L-alanyl-gamma-D-glutamyl-meso-2,6-diaminopimelate (R02788, EC 6.3.2.13). Catalysed by UDP-N-acetylmuramoyl-L-alanyl-D-glutamate--2,6-diaminopimelate ligase: FZ934_09290.
* UDP-N-acetylmuramoyl-L-alanyl-gamma-D-glutamyl-meso-2,6-diaminopimelate => UDP-N-acetylmuramoyl-L-alanyl-D-glutamyl-6-carboxy-L-lysyl-D-alanyl-D-alanine. ATP + UDP-N-acetylmuramoyl-L-alanyl-gamma-D-glutamyl-meso-2,6-diaminopimelate + D-Alanyl-D-alanine <=> ADP + Orthophosphate + UDP-N-acetylmuramoyl-L-alanyl-D-glutamyl-6-carboxy-L-lysyl-D-alanyl-D-alanine (R04617, EC 6.3.2.10). Catalysed by UDP-N-acetylmuramoyl-tripeptide--D-alanyl-D-alanine ligase: FZ934_09285.
* L-Homoserine <=> L-Aspartate 4-semialdehyde. L-Homoserine + NAD+ <=> L-Aspartate 4-semialdehyde + NADH + H+ (R01773, EC 1.1.1.3). Catalysed by homoserine dehydrogenase: FZ934_05735.
* L-Homoserine <=> L-Aspartate 4-semialdehyde. L-Homoserine + NADP+ <=> L-Aspartate 4-semialdehyde + NADPH + H+ (R01775, EC 1.1.1.3). Catalysed by homoserine dehydrogenase: FZ934_05735.
